Isopentenyl diphosphate biosynthesis via mevalonate pathway in Oreochromis niloticus

Class: Isoprenoid biosynthesis. Proteins placed by automatic annotation (unreviewed entries).

Sub-pathway: isopentenyl diphosphate from (R)-mevalonate
Step 1 of 3: mevalonate kinase (EC 2.7.1.36). Genes: mvk (I3K761)
  (R)-mevalonate + ATP = (R)-5-phosphomevalonate + ADP + H(+) [RHEA:17065]
Step 2 of 3: phosphomevalonate kinase (EC 2.7.4.2). Genes: pmvk (I3IYT1)
  (R)-5-phosphomevalonate + ATP = (R)-5-diphosphomevalonate + ADP [RHEA:16341]
